alpha-Linolenic acid metabolism - Paenisporosarcina antarctica
KEGG pathway panc00592
Organism: Paenisporosarcina antarctica (Prokaryotes > Bacteria > Bacilli > Paenisporosarcina)
Projected from a reference pathway through KEGG orthologs, so not all of it need apply to this organism.
Class: Metabolism > Lipid metabolism

[Reactions]
* 3-Oxo-OPC8-CoA => OPC6-CoA. OPC6-CoA + Acetyl-CoA <=> CoA + 3-Oxo-OPC8-CoA (R07891, EC 2.3.1.16). Catalysed by acetyl-CoA acyltransferase: E2636_04975, E2636_14240.
* 3-Oxo-OPC6-CoA => OPC4-CoA. OPC4-CoA + Acetyl-CoA <=> CoA + 3-Oxo-OPC6-CoA (R07895, EC 2.3.1.16). Catalysed by acetyl-CoA acyltransferase: E2636_04975, E2636_14240.
* 3-Oxo-OPC4-CoA => (+)-7-Isojasmonic acid CoA. (+)-7-Isojasmonic acid CoA + Acetyl-CoA <=> CoA + 3-Oxo-OPC4-CoA (R07899, EC 2.3.1.16). Catalysed by acetyl-CoA acyltransferase: E2636_04975, E2636_14240.
